Organism: Nocardia colli. Proteins placed by automatic annotation (unreviewed entries).

Member: thymidylate synthase (EC 2.1.1.45). Genes: thyA (F3087_11960, A0A5N0EEG6)
  dUMP + (6R)-5,10-methylene-5,6,7,8-tetrahydrofolate = 7,8-dihydrofolate + dTMP [RHEA:12104]

Pathway: dTTP biosynthesis (pyrimidine metabolism) in Nocardia colli.
